MapMan bin: Nucleotide metabolism > deoxynucleotides > catabolism > deoxyguanidine triphosphatase (VEN4)
Species: Marchantia polymorpha
Database: MapMan bin assignment (PLAZA 5.0)
Identifier: 6.3.3.3
Parent bin: Nucleotide metabolism > deoxynucleotides > catabolism

Genes assigned to this bin (1):
- Mapoly0016s0133
